Organism: Lipomyces starkeyi NRRL Y-11557. Proteins placed by automatic annotation (unreviewed entries).

Sub-pathway: isopentenyl diphosphate from (R)-mevalonate
Step 1 of 3: mevalonate kinase (EC 2.7.1.36). Genes: LIPSTDRAFT_54023 (A0A1E3Q4K1)
  (R)-mevalonate + ATP = (R)-5-phosphomevalonate + ADP + H(+) [RHEA:17065]
Step 2 of 3: phosphomevalonate kinase (EC 2.7.4.2). Genes: LIPSTDRAFT_37388 (A0A1E3QCH1)
  (R)-5-phosphomevalonate + ATP = (R)-5-diphosphomevalonate + ADP [RHEA:16341]
Step 3 of 3: diphosphomevalonate decarboxylase (EC 4.1.1.33). Genes: LIPSTDRAFT_1591 (A0A1E3QBF2)
  (R)-5-diphosphomevalonate + ATP = isopentenyl diphosphate + ADP + CO2 + phosphate [RHEA:23732]

Pathway: isopentenyl diphosphate biosynthesis via mevalonate pathway (isoprenoid biosynthesis) in Lipomyces starkeyi NRRL Y-11557.
